MapMan bin: RNA processing > pre-mRNA splicing > U2-type-intron-specific major spliceosome > U2 small nuclear ribonucleoprotein particle (snRNP) > splicing factor 3A complex > component SF3A2
Species: Carica papaya
Database: MapMan bin assignment (PLAZA 5.0)
Identifier: 16.2.1.2.3.2
Parent bin: RNA processing > pre-mRNA splicing > U2-type-intron-specific major spliceosome > U2 small nuclear ribonucleoprotein particle (snRNP) > splicing factor 3A complex

Genes assigned to this bin (1):
- Cpa.g.sc87.109
